Organism: Zhongshania aliphaticivorans SM-2, genome GCF_001586255.1 (Gammaproteobacteria); 6 of 9 orthologous groups of one pathway present.

- NadB, Aspartate oxidase (COG0029; EC 1.4.3.16): AZF00_RS07160 (WP_008247372.1, 529 aa)
- NadA, Quinolinate synthase (COG0379; EC 2.5.1.72): AZF00_RS05785 (WP_008246868.1, 349 aa)
- NadC, Nicotinate-nucleotide pyrophosphorylase (COG0157; EC 2.4.2.19): AZF00_RS14475 (WP_062384097.1, 279 aa)
- NadD, Nicotinate mononucleotide adenylyltransferase (COG1057; EC 2.7.7.18): AZF00_RS15060 (WP_008251737.1, 219 aa)
- NadE, NAD+ synthase (COG0171; EC 6.3.1.5): AZF00_RS14160 (WP_008251452.1, 542 aa)
- PncC, Nicotinamide mononucleotide deamidase (COG1546; EC 3.5.1.42): AZF00_RS09875 (WP_008249917.1, 422 aa)
Not found in this genome: PncB (COG1488), NadR (COG1056), NadR3 (COG3172)

Pathway or system: NAD biosynthesis.
